Spermidine biosynthesis in Methyloligella halotolerans

Class: Amine and polyamine biosynthesis. Proteins placed by automatic annotation (unreviewed entries).

Sub-pathway: spermidine from putrescine
Step 1 of 1: spermidine synthase (EC 2.5.1.16). Genes: speE (A7A08_02718, A0A1E2RW12)
  S-adenosyl 3-(methylsulfanyl)propylamine + putrescine = S-methyl-5'-thioadenosine + spermidine + H(+) [RHEA:12721]
